# Staphylococcus aureus USA300-ISMMS1

Carbohydrate-active enzymes of this genome, by CAZy family (locus or protein name [GenBank protein]).
Taxonomy ID: 1458279
Lineage: cellular organisms; Bacteria; Bacillati; Bacillota; Bacilli; Caryophanales; Staphylococcaceae; Staphylococcus; Staphylococcus aureus
Glycoside Hydrolases (GH) in 15 proteins; GlycosylTransferases (GT) in 22 proteins; Polysaccharide Lyases (PL) in 1 proteins; Carbohydrate Esterases (CE) in 2 proteins; Carbohydrate-Binding Modules (CBM) in 4 proteins

GH1 (2): AZ30_11585 [AHJ08008.1]; AZ30_01335 [AHJ06076.1]
GH13 (2): AZ30_02305 [AHJ06266.1]; AZ30_07690 [AHJ07303.1]
GH32 (1): AZ30_10770 [AHJ07865.1]
GH73 (5): AZ30_12155 [AHJ08119.1]; AZ30_13830 [AHJ08448.1]; AZ30_09720 [AHJ07660.1]; AZ30_05025 [AHJ06780.1]; AZ30_08985 [AHJ07558.1]
GH170 (1): AZ30_00990 [AHJ06007.1]
GHnc (4): AZ30_10400 [AHJ07793.1]; AZ30_13460 [AHJ08374.1]; AZ30_11075 [AHJ07919.1]; AZ30_07340 [AHJ07235.1]
GT2 (5): AZ30_13940 [AHJ08470.1]; AZ30_13430 [AHJ08368.1]; AZ30_03670 [AHJ06516.1]; AZ30_01295 [AHJ06068.1]; AZ30_03355 [AHJ06454.1]
GT4 (8): AZ30_02855 [AHJ06356.1]; AZ30_13850 [AHJ08452.1]; AZ30_04940 [AHJ06763.1]; AZ30_00825 [AHJ05974.1]; AZ30_00675 [AHJ05946.1]; AZ30_02860 [AHJ06357.1]; AZ30_00840 [AHJ05977.1]; AZ30_07125 [AHJ07192.1]
GT8 (1): AZ30_13845 [AHJ08451.1]
GT26 (1): AZ30_03335 [AHJ06450.1]
GT28 (2): AZ30_06925 [AHJ07152.1]; AZ30_04835 [AHJ06744.1]
GT51 (3): AZ30_07085 [AHJ07184.1]; AZ30_08755 [AHJ07513.1]; AZ30_09685 [AHJ07653.1]
GT119 (2): AZ30_05320 [AHJ06839.1]; AZ30_11020 [AHJ07908.1]
PL8 (1): AZ30_11650 [AHJ08020.1]
CE4 (1): AZ30_13950 [AHJ08472.1]
CE9 (1): AZ30_03655 [AHJ06513.1]
CBM50 (2): AZ30_00580 [AHJ05927.1]; AZ30_03920 [AHJ06564.1]
CBM50+CBM50 (1): AZ30_03475 [AHJ06478.1]
CBM50+CBM50+CBM50 (1): AZ30_02250 [AHJ06256.1]